N-acetylneuraminate degradation in Jeotgalibaca arthritidis

Class: Amino-sugar metabolism. Proteins placed by automatic annotation (unreviewed entries).

Sub-pathway: D-fructose 6-phosphate from N-acetylneuraminate
Step 3 of 5: N-acylglucosamine-6-phosphate 2-epimerase (EC 5.1.3.9). Genes: nanE (G7057_03920, A0A6G7K8W6)
  an N-acyl-D-glucosamine 6-phosphate = an N-acyl-D-mannosamine 6-phosphate [RHEA:23932]
Step 5 of 5: glucosamine-6-phosphate deaminase (EC 3.5.99.6). Genes: nagB (G7057_07780, A0A6G7KAT7)
  alpha-D-glucosamine 6-phosphate + H2O = beta-D-fructose 6-phosphate + NH4(+) [RHEA:12172]
